FMN biosynthesis in Vibrio azureus NBRC 104587

Class: Cofactor biosynthesis. Proteins placed by automatic annotation (unreviewed entries).

Sub-pathway: FMN from riboflavin (ATP route)
Step 1 of 1: riboflavin kinase (EC 2.7.1.26); FAD synthase (EC 2.7.7.2). Genes: ribF (VAZ01S_045_00300, U3ATD8)
  riboflavin + ATP = FMN + ADP + H(+) [RHEA:14357]
  FMN + ATP + H(+) = FAD + diphosphate [RHEA:17237]
